# RNA biosynthesis > RNA polymerase II-dependent transcription > transcription initiation > TFIIe basal transcription factor heterodimer > subunit beta

Organism: Glycine max
Source: MapMan bin assignment (MapMan store resource 533)

Genes assigned to this bin (5):
glyma.05g128600, LOC100788089, LOC100792075, LOC100793998, LOC100802433

Identifier: 15.3.3.3.2
Parent bin: RNA biosynthesis > RNA polymerase II-dependent transcription > transcription initiation > TFIIe basal transcription factor heterodimer
